Pathway: Cysteine and methionine metabolism - Bombyx mori (domestic silkworm)
KEGG pathway bmor00270
Organism: Bombyx mori (domestic silkworm) (Eukaryotes > Animals > Insects > Lepidoptera)
Genes are placed on KEGG's reference pathway by orthology. The organism may not use every step.
Class: Metabolism > Amino acid metabolism

[Methionine degradation (module M00035, complete in this genome)]
(1) L-Methionine => S-Adenosyl-L-methionine. Orthophosphate + Diphosphate + S-Adenosyl-L-methionine <=> ATP + L-Methionine + H2O (R00177, EC 2.5.1.6). Catalysed by S-adenosylmethionine synthetase: Sam-S (733097).
(2) S-Adenosyl-L-methionine => S-Adenosyl-L-homocysteine. S-Adenosyl-L-methionine + DNA cytosine <=> S-Adenosyl-L-homocysteine + 5-Methylcytosine in DNA (R04858, EC 2.1.1.37). Catalysed by DNA (cytosine-5)-methyltransferase 1: Dnmt1 (692528).
(3) S-Adenosyl-L-homocysteine => L-Homocysteine. S-Adenosyl-L-homocysteine + H2O <=> Adenosine + L-Homocysteine (R00192, EC 3.13.2.1). Catalysed by adenosylhomocysteinase: Ahcy (100101173), 101737039.
(4) L-Serine + L-Homocysteine => L-Cystathionine. L-Serine + L-Homocysteine <=> L-Cystathionine + H2O (R01290, EC 4.2.1.22). Catalysed by cystathionine beta-synthase: 101742616.

[Methionine salvage pathway (module M00034, partly present)]
(1) L-Methionine => S-Adenosyl-L-methionine. Reaction R00177 (Sam-S), as in step 1 of module M00035.
(2) S-Adenosyl-L-methionine => S-Adenosylmethioninamine. S-Adenosyl-L-methionine + H+ <=> S-Adenosylmethioninamine + CO2 (R00178, EC 4.1.1.50). Catalysed by S-adenosylmethionine decarboxylase: SamDC (101742584).
(3) S-Adenosylmethioninamine => 5'-Methylthioadenosine. S-Adenosylmethioninamine + Putrescine <=> 5'-Methylthioadenosine + Spermidine (R01920, EC 2.5.1.16). Catalysed by spermidine synthase: SpdS (101742094).
(4) 5'-Methylthioadenosine => 5-Methylthio-D-ribose. Reaction R01401. No gene is listed for this step.
(5) 5-Methylthio-D-ribose => S-Methyl-5-thio-D-ribose 1-phosphate. Reaction R04143. No gene is listed for this step.
  Alternative to steps 4-5: 5'-Methylthioadenosine => S-Methyl-5-thio-D-ribose 1-phosphate. 5'-Methylthioadenosine + Orthophosphate <=> Adenine + S-Methyl-5-thio-D-ribose 1-phosphate (R01402, EC 2.4.2.28). Catalysed by 5'-methylthioadenosine phosphorylase: Mtap (733102).
(6) S-Methyl-5-thio-D-ribose 1-phosphate <=> S-Methyl-5-thio-D-ribulose 1-phosphate (R04420, EC 5.3.1.23). Catalysed by methylthioribose-1-phosphate isomerase: 733082.
(7) S-Methyl-5-thio-D-ribulose 1-phosphate => 2,3-Diketo-5-methylthiopentyl-1-phosphate. S-Methyl-5-thio-D-ribulose 1-phosphate <=> 2,3-Diketo-5-methylthiopentyl-1-phosphate + H2O (R07392, EC 4.2.1.109). Catalysed by methylthioribulose-1-phosphate dehydratase: 101745355.
(8) 2,3-Diketo-5-methylthiopentyl-1-phosphate => 2-Hydroxy-3-keto-5-methylthiopentenyl-1-phosphate. Reaction R07393. No gene is listed for this step.
(9) 2-Hydroxy-3-keto-5-methylthiopentenyl-1-phosphate => 1,2-Dihydroxy-5-(methylthio)pent-1-en-3-one. Reaction R07394. No gene is listed for this step.
(10) 1,2-Dihydroxy-5-(methylthio)pent-1-en-3-one => 4-Methylthio-2-oxobutanoic acid. 1,2-Dihydroxy-5-(methylthio)pent-1-en-3-one + Oxygen <=> 4-Methylthio-2-oxobutanoic acid + Formate (R07364, EC 1.13.11.54). Catalysed by 1,2-dihydroxy-3-keto-5-methylthiopentene dioxygenase: Adi1 (101740178).
(11) 4-Methylthio-2-oxobutanoic acid => L-Methionine. 4-Methylthio-2-oxobutanoic acid + L-Glutamate <=> L-Methionine + 2-Oxoglutarate (R07396, EC 2.6.1.5). Catalysed by tyrosine aminotransferase: Tat (101742749).

[Further reactions]
  L-Cystathionine => L-Homocysteine. L-Cystathionine + H2O <=> L-Homocysteine + Ammonia + Pyruvate (R01286, EC 4.4.1.13). Catalysed by kynurenine---oxoglutarate transaminase / cysteine-S-conjugate beta-lyase / glutamine---phenylpyruvate transaminase: Kyat (101742893).
  L-Cystathionine <=> L-Cysteine. L-Cystathionine + H2O <=> L-Cysteine + Ammonia + 2-Oxobutanoate (R01001, EC 4.4.1.1). Catalysed by cystathionine gamma-lyase: Cth (692801).
  O-Acetyl-L-serine + Hydrogen sulfide => L-Cysteine. O-Acetyl-L-serine + Hydrogen sulfide <=> L-Cysteine + Acetate (R00897, EC 2.5.1.47). Catalysed by cysteine synthase: 101745635.
  S-Adenosyl-L-methionine => S-Adenosyl-L-homocysteine. S-Adenosyl-L-methionine + Glycine <=> S-Adenosyl-L-homocysteine + Sarcosine (R00367, EC 2.1.1.20). Catalysed by glycine N-methyltransferase: 101738705, 101738844.
  S-Adenosylmethioninamine => 5'-Methylthioadenosine. S-Adenosylmethioninamine + Spermidine <=> 5'-Methylthioadenosine + Spermine (R02869, EC 2.5.1.22). Catalysed by spermine synthase: Sms (101742636).
  1,2-Dihydroxy-5-(methylthio)pent-1-en-3-one => 3-(Methylthio)propanoate. 1,2-Dihydroxy-5-(methylthio)pent-1-en-3-one + Oxygen <=> 3-(Methylthio)propanoate + Formate + CO (R07363, EC 1.13.11.53). Catalysed by 1,2-dihydroxy-3-keto-5-methylthiopentene dioxygenase: Adi1.
  L-Homocysteine => L-Methionine. S-Methyl-L-methionine + L-Homocysteine <=> 2 L-Methionine (R11063, EC 2.1.1.10). Catalysed by homocysteine S-methyltransferase: 692944, 101745086.
  2-Oxobutanoate <=> (S)-2-Aminobutanoate. (S)-2-Aminobutanoate + 2-Oxoglutarate <=> 2-Oxobutanoate + L-Glutamate (R10991, EC 2.6.1.42). Catalysed by branched-chain amino acid aminotransferase: Bcat (101736408).
  (S)-2-Aminobutanoate => gamma-L-Glutamyl-L-2-aminobutyrate. ATP + L-Glutamate + (S)-2-Aminobutanoate <=> ADP + Orthophosphate + gamma-L-Glutamyl-L-2-aminobutyrate (R10993, EC 6.3.2.2). Catalysed by glutamate---cysteine ligase catalytic subunit: Gclc (101745128); glutamate---cysteine ligase regulatory subunit: Gclm (101741046).
  gamma-L-Glutamyl-L-2-aminobutyrate => Ophthalmate. ATP + gamma-L-Glutamyl-L-2-aminobutyrate + Glycine <=> ADP + Orthophosphate + Ophthalmate (R10994, EC 6.3.2.3). Catalysed by glutathione synthase: 101745237.
  2-Oxobutanoate <=> (S)-2-Aminobutanoate. L-Alanine + 2-Oxobutanoate <=> Pyruvate + (S)-2-Aminobutanoate (R10992, EC 2.6.1.44). Catalysed by alanine-glyoxylate transaminase / (R)-3-amino-2-methylpropionate-pyruvate transaminase: 101737717, 101745259, 101744960.
  L-Cysteine <=> Pyruvate. L-Cysteine + H2O <=> Hydrogen sulfide + Pyruvate + Ammonia (R00782, EC 4.4.1.1, 4.4.1.13). Catalysed by kynurenine---oxoglutarate transaminase / cysteine-S-conjugate beta-lyase / glutamine---phenylpyruvate transaminase: Kyat; cystathionine gamma-lyase: Cth.
  L-Cysteine => 3-Sulfino-L-alanine. L-Cysteine + Oxygen <=> 3-Sulfino-L-alanine (R00893, EC 1.13.11.20). Catalysed by cysteine dioxygenase: 101747037.
  3-Sulfino-L-alanine => 3-Sulfinylpyruvate. 3-Sulfino-L-alanine + 2-Oxoglutarate <=> 3-Sulfinylpyruvate + L-Glutamate (R02619, EC 2.6.1.1). Catalysed by aspartate aminotransferase, cytoplasmic: Got1 (101736083); aspartate aminotransferase, mitochondrial: Got2 (732869).
  Mercaptopyruvate => 3-Mercaptolactate. 3-Mercaptolactate + NAD+ <=> Mercaptopyruvate + NADH + H+ (R03104, EC 1.1.1.27). Catalysed by L-lactate dehydrogenase: Ldh (100124423).
  L-Cysteine <=> Mercaptopyruvate. L-Cysteine + 2-Oxoglutarate <=> Mercaptopyruvate + Glutamate (R00896, EC 2.6.1.1). Catalysed by aspartate aminotransferase, cytoplasmic: Got1; aspartate aminotransferase, mitochondrial: Got2.
  L-Cysteate <=> 3-Sulfopyruvate. L-Cysteate + 2-Oxoglutarate <=> 3-Sulfopyruvate + L-Glutamate (R02433, EC 2.6.1.1). Catalysed by aspartate aminotransferase, cytoplasmic: Got1; aspartate aminotransferase, mitochondrial: Got2.
  L-Cystine => Thiocysteine. L-Cystine + H2O <=> Pyruvate + Ammonia + Thiocysteine (R02408, EC 4.4.1.1, 4.4.1.13). Catalysed by kynurenine---oxoglutarate transaminase / cysteine-S-conjugate beta-lyase / glutamine---phenylpyruvate transaminase: Kyat; cystathionine gamma-lyase: Cth.
  O-Phospho-L-serine <=> 3-Phosphonooxypyruvate. O-Phospho-L-serine + 2-Oxoglutarate <=> 3-Phosphonooxypyruvate + L-Glutamate (R04173, EC 2.6.1.52). Catalysed by phosphoserine aminotransferase: Psat1 (692964).
  3-Phosphonooxypyruvate <=> 3-Phospho-D-glycerate. 3-Phospho-D-glycerate + NAD+ <=> 3-Phosphonooxypyruvate + NADH + H+ (R01513, EC 1.1.1.95). Catalysed by D-3-phosphoglycerate dehydrogenase / 2-oxoglutarate reductase: 101743755.
  O-Phospho-L-serine => L-Cysteine. O-Phospho-L-serine + Hydrogen sulfide <=> L-Cysteine + Orthophosphate (R07274, EC 2.5.1.47). Catalysed by cysteine synthase: 101745635.
  (2R)-3-Sulfolactate <=> 3-Sulfopyruvate. (2R)-3-Sulfolactate + NAD+ <=> 3-Sulfopyruvate + NADH + H+ (R07136, EC 1.1.1.37). Catalysed by malate dehydrogenase: Mdh1 (692952); malate dehydrogenase: 101741175, 101740981, 101746906, Mdh2 (101736985).

[Modules complete in this genome]
  Methionine degradation (M00035)
  Cysteine biosynthesis, homocysteine + serine => cysteine (M00338)
